A KEGG organism pathway
Organism: Borreliella kurtenbachii (Prokaryotes > Bacteria > Spirochaetota > Borreliella)
Projected from a reference pathway through KEGG orthologs, so not all of it need apply to this organism.
Only part of this genome's gene assignments is listed here.

[Reaction sequence 1]
(1) Glycerone phosphate <=> D-Glyceraldehyde 3-phosphate. D-Glyceraldehyde 3-phosphate <=> Glycerone phosphate (R01015, EC 5.3.1.1). Catalysed by triosephosphate isomerase (TIM): tpiA (QIA22_00840).
(2) D-Glyceraldehyde 3-phosphate <=> 3-Phospho-D-glyceroyl phosphate. D-Glyceraldehyde 3-phosphate + Orthophosphate + NAD+ <=> 3-Phospho-D-glyceroyl phosphate + NADH + H+ (R01061, EC 1.2.1.12). Catalysed by glyceraldehyde 3-phosphate dehydrogenase (phosphorylating): gap (QIA22_00850).
(3) 3-Phospho-D-glyceroyl phosphate <=> 3-Phospho-D-glycerate. ATP + 3-Phospho-D-glycerate <=> ADP + 3-Phospho-D-glyceroyl phosphate (R01512, EC 2.7.2.3). Catalysed by phosphoglycerate kinase: QIA22_00845.
(4) 3-Phospho-D-glycerate <=> 2-Phospho-D-glycerate. 2-Phospho-D-glycerate <=> 3-Phospho-D-glycerate (R01518, EC 5.4.2.11). Catalysed by 2,3-bisphosphoglycerate-dependent phosphoglycerate mutase: gpmA (QIA22_03885).
(5) 2-Phospho-D-glycerate <=> Phosphoenolpyruvate. 2-Phospho-D-glycerate <=> Phosphoenolpyruvate + H2O (R00658, EC 4.2.1.11). Catalysed by enolase 1/2/3: eno (QIA22_02225).
(6) Phosphoenolpyruvate => Pyruvate. ATP + Pyruvate <=> ADP + Phosphoenolpyruvate (R00200, EC 2.7.1.40). Catalysed by pyruvate kinase: pyk (QIA22_02280).

[Reaction sequence 2 (genes listed for only part of it)]
(1) alpha-D-Glucose => alpha-D-Glucose 6-phosphate. Reaction R01786 or R02189 or R09085.
(2) alpha-D-Glucose 6-phosphate <=> D-Fructose 6-phosphate (R13199, EC 5.3.1.9). Catalysed by glucose-6-phosphate isomerase: QIA22_04250.
(3) D-Fructose 6-phosphate => D-Fructose 1,6-bisphosphate. Reaction R00756 or R05805.
(4) D-Fructose 1,6-bisphosphate <=> Glycerone phosphate + D-Glyceraldehyde 3-phosphate (R01068, EC 4.1.2.13). Catalysed by fructose-bisphosphate aldolase, class II: fbaA (QIA22_02780).
(5) Glycerone phosphate <=> D-Glyceraldehyde 3-phosphate. Reaction R01015 (tpiA), as in step 1 of reaction sequence 1.
(6) D-Glyceraldehyde 3-phosphate <=> 3-Phospho-D-glyceroyl phosphate. Reaction R01061 (gap), as in step 2 of reaction sequence 1.
(7) 3-Phospho-D-glyceroyl phosphate <=> 3-Phospho-D-glycerate. Reaction R01512 (QIA22_00845), as in step 3 of reaction sequence 1.
(8) 3-Phospho-D-glycerate <=> 2-Phospho-D-glycerate. Reaction R01518 (gpmA), as in step 4 of reaction sequence 1.
(9) 2-Phospho-D-glycerate <=> Phosphoenolpyruvate. Reaction R00658 (eno), as in step 5 of reaction sequence 1.
(10) Phosphoenolpyruvate => Pyruvate. Reaction R00200 (pyk), as in step 6 of reaction sequence 1.

[Further reactions]
* alpha-D-Glucose 6-phosphate <=> beta-D-Glucose 6-phosphate (R02739, EC 5.3.1.9). Catalysed by glucose-6-phosphate isomerase: QIA22_04250.
* alpha-D-Glucose 6-phosphate <=> beta-D-Fructose 6-phosphate (R02740, EC 5.3.1.9). Catalysed by glucose-6-phosphate isomerase: QIA22_04250.
* (S)-Lactate <=> Pyruvate. (S)-Lactate + NAD+ <=> Pyruvate + NADH + H+ (R00703, EC 1.1.1.27). Catalysed by L-lactate dehydrogenase: QIA22_00995.
* D-Glucose => alpha-D-Glucose 6-phosphate. Protein N(pi)-phospho-L-histidine + D-Glucose <=> Protein histidine + alpha-D-Glucose 6-phosphate (R02738, EC 2.7.1.199). Catalysed by sugar PTS system EIIA component: crr (QIA22_03350).
* Salicin => Salicin 6-phosphate. Protein N(pi)-phospho-L-histidine + Salicin <=> Protein histidine + Salicin 6-phosphate (R04394, EC 2.7.1.-). Catalysed by sugar PTS system EIIA component: crr.
* Arbutin => Arbutin 6-phosphate. Protein N(pi)-phospho-L-histidine + Arbutin <=> Protein histidine + Arbutin 6-phosphate (R05132, EC 2.7.1.-). Catalysed by sugar PTS system EIIA component: crr.

This pathway is Glycolysis / Gluconeogenesis - Borreliella kurtenbachii.
KEGG pathway bku00010
Class: Metabolism > Carbohydrate metabolism

[Modules complete in this genome]
* Glycolysis, core module involving three-carbon compounds (M00002)
